superpathway of pyrimidine deoxyribonucleoside salvage

Organism: Beta vulgaris subsp. vulgaris
Source: SugarbeetCyc enzyme list, placed on PMN pathways by enzyme name (computationally predicted pathway/genome database)

Identifier: PWY-7200
Pathway class: Pyrimidine Nucleotide Salvage
Sub-pathways: pyrimidine deoxyribonucleosides salvage; pyrimidine deoxyribonucleotide phosphorylation
Evidence in the reference record: computational

Summary (from the reference record of this pathway):
General Background Deoxyribonucleotides are synthesised de novo at the diphosphate level through reduction of the 2’-hydroxyl group of the corresponding ribonucleotides (see pyrimidine deoxyribonucleotides de novo biosynthesis I). This reduction is mediated by the key enzyme ribonucleoside-diphosphate reductase. The de novo synthesis of ribonucleotides is very expensive, and organisms have adapted to salvage potential precursors from their environment. Since nucleotides can not be imported into the cell due to the negative charge of the phosphate groups, salvage is limited to free bases and nucleosides. Salvage is very important for many types of organisms and cells. It has been shown that in quiescent or terminally differentiated mammalian cells, resting in the G0 phase, ribonucleotide reductase is not produced due to a block during transcription and the cells rely on salvage for deoxyribonucleotides for DNA repair [PMID 3044582, 1696835]. Similarly, the salvage pathway is the sole provider of deoxyribonucleotides to be used in DNA repair or mitochondrial DNA replication in G1 cells. Studies with the plant Arabidopsis thaliana showed that uracil salvage is necessary for early development [PMID 19563437] and that uridine salvage plays a crucial role in photoassimilate allocation and partioning [PMID 21828290]. The deoxyribonucleosides enter through the cell membrane by facilitated diffusion via a low affinity, high capacity, non-concentrative nucleoside carrier protein with a wide specificity, possessed by almost all animal cells [PMID 3048401]. The next step in the salvage pathway is the phosphorylation of the nucleosides to monophosphates. Once phosphorylation occurs, the nucleotides are trapped intracellularly due to their negative charge. About This Pathway Deoxyribonucleoside kinases salvage deoxyribonucleosides by phosphorylating them at the 5' position. The key enzymes in the salvage of pyrimidine deoxyribonucleosides are thymidine kinase (EC 2.7.1.21), (which also phosphorylates deoxyuridine) and deoxycytidine kinase (EC 2.7.1.74). This salvage pathway is well characterized in bacteria [PMID 402352], mammals [PMID 7494863], and plants [PMID 22897443]. Mammalian cells contain both of these kinases. In humans deoxycytidine kinase is encoded by the DCK gene, while two isozymes, encoded by TK1 and TK2, catalyze thymidine kinase activity [PMID 6281270, 8380161]. Arabidopsis thaliana posseses two thymidine kinase genes (TK1a and TK1b), and a broad substrate range deoxynucleoside kinase encoded by a single DNK gene that can phosphorylate both 2'-deoxyuridine and 2'-deoxycytidine [PMID 22897443]. Most eubacteria also employ this salvage pathway. However, some organisms, including Escherichia coli and Salmonella enterica enterica serovar Typhi, lack the enzyme that phosphorylates deoxycytidine. The yeast Saccharomyces cerevisiae does not have any deoxyribonucleoside kinases, and thus does not possess this pathway. In addition to these two kinases, the pathway also shows how 2'-deoxycytidine can be salvaged for the synthesis of deoxythymidine nucleotides. This is enabled by deamination to 2'-deoxyuridine, followed by phosphorylation by thymidine kinase to form dUMP. The latter can be converted directly to dTMP by the action of thymidylate synthase (EC 2.1.1.45). Once formed, the monophosphates are phosphorylated further to form the triphosphates that are required for DNA synthesis. dTMP is phosphorylated to the diphosphate form by a specific dTMP kinase (EC 2.7.4.9), while dCMP is phosphorylated in eukaryotes by the bifunctional UMP/CMP kinase (EC 2.7.4.14) and in prokaryotes by a dedicated (d)CMP kinase (EC 2.7.4.25). Both diphosphates, dUDP and dCDP, are phosphorylated to the triphosphate forms by the broad-substrate range nucleoside-diphosphate kinase (EC 2.7.4.6).

Steps:
[pyrimidine deoxyribonucleosides salvage]
1. H+ + H2O + 2'-deoxycytidine => 2'-deoxyuridine + ammonium (EC 3.5.4.5; CYTIDEAM-RXN)
   enzyme: deoxycytidine deaminase, encoded by BV_008100_RGGZ
2. 2'-deoxyuridine + ATP => H+ + dUMP + ADP (EC 2.7.1.145, 2.7.1.21; DURIDKI-RXN)
   no enzyme is linked to this step in the database
3. a 5,10-methylenetetrahydrofolate + dUMP => dTMP + a 7,8-dihydrofolate (EC 2.1.1.45; THYMIDYLATESYN-RXN)
   enzyme: thymidylate synthase, encoded by BV9_217140_MIDJ
4. thymidine + ATP => H+ + dTMP + ADP (EC 2.7.1.145, 2.7.1.21; THYKI-RXN)
   enzyme: thymidine kinase, encoded by BV8_184730_OJTD, BV_013120_EGDR
5. 2'-deoxycytidine + a nucleoside triphosphate => dCMP + a nucleoside diphosphate + H+ (EC 2.7.1.74; DEOXYCYTIDINE-KINASE-RXN)
   enzyme: 2'-deoxycytidine kinase, encoded by BV1_001300_ZICE
   follows step 1
[pyrimidine deoxyribonucleotide phosphorylation]
6. ATP + dCMP => ADP + dCDP (EC 2.7.4.25, 2.7.4.14, 2.7.4.13; RXN-7913)
   enzyme: dCMP kinase, encoded by BV2_026930_SUUS, BV4_071080_DOTF
7. ATP + dCDP => ADP + dCTP (EC 2.7.4.6; DCDPKIN-RXN)
   no enzyme is linked to this step in the database
8. ATP + dTMP => ADP + dTDP (EC 2.7.4.12, 2.7.4.13, 2.7.4.9; DTMPKI-RXN)
   enzyme: dTMP kinase, encoded by BV9_203580_WYSD, BV_030150_JAZA, BV3_059720_TSHD
9. ATP + dTDP => ADP + dTTP (EC 2.7.4.6; DTDPKIN-RXN)
   no enzyme is linked to this step in the database

Genes (10): BV_008100_RGGZ, BV9_217140_MIDJ, BV8_184730_OJTD, BV_013120_EGDR, BV1_001300_ZICE, BV2_026930_SUUS, BV4_071080_DOTF, BV9_203580_WYSD, BV_030150_JAZA, BV3_059720_TSHD
